Carbohydrate-active enzymes of one genome, by CAZy family (locus or protein name [GenBank protein]).
Glycoside Hydrolases (GH) in 23 proteins; GlycosylTransferases (GT) in 25 proteins; Carbohydrate Esterases (CE) in 3 proteins; Auxiliary Activitys (AA) in 1 proteins; Carbohydrate-Binding Modules (CBM) in 3 proteins

GH1
  KM147_01755 (AscB) [QWJ93637.1]
GH3
  KM147_20260 [QWJ91669.1]
  KM147_12000 (NagZ) [QWJ90171.1]
GH4
  KM147_16200 [QWJ93788.1]
GH18
  KM147_07640 [QWJ93139.1]
GH23
  KM147_08260 [QWJ93253.1]
  KM147_04430 (MltC) [QWJ92566.1]
  KM147_13425 (MltF) [QWJ90430.1]
  KM147_03275 (SltY) [QWJ92353.1]
GH23+CBM50+CBM50
  KM147_03895 (MltD) [QWJ92471.1]
GH24
  KM147_11755 [QWJ93740.1]
  KM147_11570 [QWJ90101.1]
  KM147_13735 [QWJ90484.1]
  KM147_13965 (fragment) [QWJ90528.1]
  KM147_09770 [QWJ93527.1]
GH32
  KM147_15810 [QWJ90872.1]
GH73
  KM147_07420 (FlgJ) [QWJ93098.1]
  KM147_02375 [QWJ92191.1]
GH102
  KM147_16455 (MltA) [QWJ90986.1]
GH103
  KM147_09485 [QWJ93472.1]
GH105
  KM147_15045 [QWJ90730.1]
GH154
  KM147_15110 [QWJ90742.1]
GHnc
  KM147_12040 (MltG) [QWJ90179.1]
GT2
  KM147_20360 [QWJ93825.1]
  KM147_08350 (ArnC) [QWJ93269.1]
  KM147_03045 [QWJ92310.1]
GT4
  KM147_20510 [QWJ91716.1]
GT8
  KM147_20495 [QWJ91713.1]
  KM147_20500 (WaaO) [QWJ91714.1]
  KM147_20485 [QWJ91711.1]
GT9
  KM147_20445 (RfaF) [QWJ91704.1]
  KM147_20515 (RfaQ) [QWJ91717.1]
  KM147_20450 (RfaC) [QWJ91705.1]
GT19
  KM147_16260 (LpxB) [QWJ93790.1]
GT26
  KM147_19590 (RffM) [QWJ91555.1]
GT28
  KM147_14505 (MurG) [QWJ90626.1]
GT30
  KM147_20465 (WaaA) [QWJ93826.1]
GT51
  KM147_17165 (MtgA) [QWJ91116.1]
  KM147_13195 (PbpC) [QWJ90387.1]
  KM147_15595 (MrcB) [QWJ90832.1]
  KM147_00500 (MrcA) [QWJ91846.1]
GT56
  KM147_19600 [QWJ91557.1]
GT83
  KM147_08365 (ArnT) [QWJ93272.1]
  KM147_02440 (ArnT) [QWJ92200.1]
GT119
  KM147_14510 (FtsW) [QWJ90627.1]
  KM147_04990 (MrdB) [QWJ92659.1]
GT120
  KM147_19595 (WzyE) [QWJ91556.1]
GT121
  KM147_20480 [QWJ91710.1]
CE9
  KM147_15060 (NagA) [QWJ90733.1]
  KM147_05175 (NagA) [QWJ92686.1]
CE11
  KM147_14475 (LpxC) [QWJ90620.1]
AA10
  KM147_10465 [QWJ89894.1]
CBM50
  KM147_09360 (MepM) [QWJ93447.1]
  KM147_16010 (NlpD) [QWJ90910.1]

Name of this entry: Providencia rettgeri W986.